# Ubiquinone and other terpenoid-quinone biosynthesis - Embiotoca jacksoni (black perch)
KEGG pathway eja00130
Organism: Embiotoca jacksoni (black perch) (Eukaryotes > Animals > Fishes > other Teleostei)
Genes are placed on KEGG's reference pathway by orthology. The organism may not use every step.
Class: Metabolism > Metabolism of cofactors and vitamins

Ubiquinone biosynthesis, eukaryotes, 4-hydroxybenzoate + polyprenyl-PP => ubiquinone (module M00128, complete in this genome):
1. 4-Hydroxybenzoate + all-trans-Polyprenyl diphosphate => 4-Hydroxy-3-polyprenylbenzoate. all-trans-Polyprenyl diphosphate + 4-Hydroxybenzoate <=> 4-Hydroxy-3-polyprenylbenzoate + Diphosphate (R05000, EC 2.5.1.39). Catalysed by 4-hydroxybenzoate polyprenyltransferase: coq2 (138215863).
2. 4-Hydroxy-3-polyprenylbenzoate => 3,4-Dihydroxy-5-polyprenylbenzoate. 4-Hydroxy-3-polyprenylbenzoate + 2 Reduced [2Fe-2S] ferredoxin + Oxygen + 2 H+ <=> 3,4-Dihydroxy-5-polyprenylbenzoate + 2 Oxidized [2Fe-2S] ferredoxin + H2O (R08770, EC 1.14.15.45). Catalysed by 4-hydroxy-3-polyprenylbenzoate 5-hydroxylase / 2-methoxy-6-polyprenylphenol 4-hydroxylase: coq6 (138199880).
3. 3,4-Dihydroxy-5-polyprenylbenzoate => 3-Methoxy-4-hydroxy-5-polyprenylbenzoate. 3,4-Dihydroxy-5-polyprenylbenzoate + S-Adenosyl-L-methionine <=> 3-Methoxy-4-hydroxy-5-polyprenylbenzoate + S-Adenosyl-L-homocysteine (R08771, EC 2.1.1.114). Catalysed by polyprenyldihydroxybenzoate methyltransferase / 3-demethylubiquinol 3-O-methyltransferase: coq3 (138194565).
4. 3-Methoxy-4-hydroxy-5-polyprenylbenzoate => 2-Polyprenyl-6-methoxyphenol. 3-Methoxy-4-hydroxy-5-polyprenylbenzoate <=> 2-Polyprenyl-6-methoxyphenol + CO2 (R08772, EC 4.1.1.130). Catalysed by 4-hydroxy-3-methoxy-5-polyprenylbenzoate decarboxylase: coq4 (138211838).
5. 2-Polyprenyl-6-methoxyphenol => 2-Methoxy-6-all-trans-polyprenyl-1,4-benzoquinol. 2-Polyprenyl-6-methoxyphenol + 2 Reduced [2Fe-2S] ferredoxin + Oxygen + 2 H+ <=> 2-Methoxy-6-all-trans-polyprenyl-1,4-benzoquinol + 2 Oxidized [2Fe-2S] ferredoxin + H2O (R13426, EC 1.14.15.46). Catalysed by 4-hydroxy-3-polyprenylbenzoate 5-hydroxylase / 2-methoxy-6-polyprenylphenol 4-hydroxylase: coq6.
6. 2-Methoxy-6-all-trans-polyprenyl-1,4-benzoquinol => 5-Methoxy-2-methyl-3-(all-trans-polyprenyl)benzene-1,4-diol. S-Adenosyl-L-methionine + 2-Methoxy-6-all-trans-polyprenyl-1,4-benzoquinol <=> S-Adenosyl-L-homocysteine + 5-Methoxy-2-methyl-3-(all-trans-polyprenyl)benzene-1,4-diol (R09737, EC 2.1.1.201). Catalysed by 2-methoxy-6-polyprenyl-1,4-benzoquinol methylase: coq5 (138215927).
7. 5-Methoxy-2-methyl-3-(all-trans-polyprenyl)benzene-1,4-diol <=> 2-Polyprenyl-3-methyl-6-methoxy-1,4-benzoquinone. Reaction R13456. No gene is listed for this step.
8. 2-Polyprenyl-3-methyl-6-methoxy-1,4-benzoquinone => 2-Polyprenyl-3-methyl-5-hydroxy-6-methoxy-1,4-benzoquinone. 2-Polyprenyl-3-methyl-6-methoxy-1,4-benzoquinone + NADH + Oxygen <=> 2-Polyprenyl-3-methyl-5-hydroxy-6-methoxy-1,4-benzoquinone + NAD+ + H2O (R13408, EC 1.14.13.253). Catalysed by 3-demethoxyubiquinone 3-hydroxylase (NADH): coq7 (138208153).
9. 2-Polyprenyl-3-methyl-5-hydroxy-6-methoxy-1,4-benzoquinone <=> Ubiquinone. 2-Polyprenyl-3-methyl-5-hydroxy-6-methoxy-1,4-benzoquinone + S-Adenosyl-L-methionine <=> Ubiquinone + S-Adenosyl-L-homocysteine (R08781, EC 2.1.1.64). Catalysed by polyprenyldihydroxybenzoate methyltransferase / 3-demethylubiquinol 3-O-methyltransferase: coq3.

Further reactions:
- Phylloquinol => Vitamin K1 epoxide. Gla protein + Vitamin K1 epoxide + H2O <=> Gla protein precursor + Phylloquinol + CO2 + Oxygen (R05144, EC 4.1.1.90). Catalysed by vitamin K-dependent gamma-carboxylase: ggcx (138207182).
- Vitamin K1 epoxide => Phylloquinone. Phylloquinone + Oxidized dithiothreitol + H2O <=> Vitamin K1 epoxide + Dithiothreitol (R03511, EC 1.17.4.4). Catalysed by vitamin-K-epoxide reductase (warfarin-sensitive): vkorc1l1 (138196656), vkorc1 (138202023).
- Phylloquinone => Phylloquinol. Phylloquinone + NADH + H+ <=> Phylloquinol + NAD+ (R03816, EC 1.6.5.2). Catalysed by NAD(P)H dehydrogenase (quinone): 138200701, 138200702, 138201611, nqo1 (138213835).
- Menaquinol => 2,3-Epoxymenaquinone. 2,3-Epoxymenaquinone + Gla protein + H2O <=> Menaquinol + Gla protein precursor + CO2 + Oxygen (R09991, EC 4.1.1.90). Catalysed by vitamin K-dependent gamma-carboxylase: ggcx.
- 2,3-Epoxymenaquinone => Menaquinone. 2,3-Epoxymenaquinone + Dithiothreitol <=> Menaquinone + Oxidized dithiothreitol + H2O (R09992, EC 1.17.4.4). Catalysed by vitamin-K-epoxide reductase (warfarin-sensitive): vkorc1l1, vkorc1.
- Menaquinone => Menaquinol. Menaquinone + H+ + NADH <=> Menaquinol + NAD+ (R02964, EC 1.6.5.2). Catalysed by NAD(P)H dehydrogenase (quinone): 138200701, 138200702, 138201611, nqo1.
- L-Tyrosine => 3-(4-Hydroxyphenyl)pyruvate. L-Tyrosine + 2-Oxoglutarate <=> 3-(4-Hydroxyphenyl)pyruvate + L-Glutamate (R00734, EC 2.6.1.5). Catalysed by tyrosine aminotransferase: tat (138206687).
- 3-(4-Hydroxyphenyl)pyruvate => Homogentisate. 3-(4-Hydroxyphenyl)pyruvate + Oxygen <=> Homogentisate + CO2 (R02521, EC 1.13.11.27). Catalysed by 4-hydroxyphenylpyruvate dioxygenase: hpdb (138191513), hpda (138196704).
- 2-Hexaprenyl-3-methyl-5-hydroxy-6-methoxy-1,4-benzoquinone => Ubiquinone. 2-Hexaprenyl-3-methyl-5-hydroxy-6-methoxy-1,4-benzoquinone + S-Adenosyl-L-methionine <=> Ubiquinone-6 + S-Adenosyl-L-homocysteine (R02175, EC 2.1.1.64). Catalysed by polyprenyldihydroxybenzoate methyltransferase / 3-demethylubiquinol 3-O-methyltransferase: coq3.
- S-Adenosyl-L-methionine + 3-Demethylubiquinone-9 <=> S-Adenosyl-L-homocysteine + Ubiquinone-9 (R07235, EC 2.1.1.64). Catalysed by polyprenyldihydroxybenzoate methyltransferase / 3-demethylubiquinol 3-O-methyltransferase: coq3.
- 2-Polyprenyl-6-methoxyphenol + Oxygen <=> 2-Polyprenyl-6-methoxy-1,4-benzoquinone + H2O (R08773, EC 1.14.13.-). Catalysed by 4-hydroxy-3-polyprenylbenzoate 5-hydroxylase / 2-methoxy-6-polyprenylphenol 4-hydroxylase: coq6.
- 2-Polyprenyl-6-methoxy-1,4-benzoquinone + S-Adenosyl-L-methionine <=> 2-Polyprenyl-3-methyl-6-methoxy-1,4-benzoquinone + S-Adenosyl-L-homocysteine (R08774). Catalysed by 2-methoxy-6-polyprenyl-1,4-benzoquinol methylase: coq5.

Modules complete in this genome:
- Ubiquinone biosynthesis, eukaryotes, 4-hydroxybenzoate + polyprenyl-PP => ubiquinone (M00128)
